One subsystem of Lelliottia_amnigena_S10_bc10__testmultiplegenomes_RAST_fbamodel_SEED_model (TheMEMOLab/SalmonMicrobialGenomeAtlas_SMGA), a genome-scale metabolic model of Lelliottia amnigena: 9 reactions and 9 genes.
The model file names no subsystems; reactions are grouped by the subsystem or pathway that their identifiers have in BiGG, VMH, KEGG or MetaCyc, so a group may be only a fragment of its pathway.

reaction | equation | compartment | EC | gene rule | PMID
ATP:4-amino-5-hydroxymethyl-2-methylpyrimidine 5-phosphotransferase | ATP + Toxopyrimidine -> ADP + H+ + 4-Amino-5-phosphomethyl-2-methylpyrimidine | cytosol_0 | 2.7.1.49 | Lelliottia_amnigena_S10_bc10__testmultiplegenomes.RAST.CDS.991 | -
ATP:4-amino-2-methyl-5-phosphomethylpyrimidine phosphotransferase | ATP + H+ + 4-Amino-5-phosphomethyl-2-methylpyrimidine -> ADP + 4-Amino-2-methyl-5-diphosphomethylpyrimidine | cytosol_0 | 2.7.4.7 | Lelliottia_amnigena_S10_bc10__testmultiplegenomes.RAST.CDS.991 | -
2 methyl 4 amino 5 hydroxymethylpyrimidine diphosphate 4 methyl 5 2 phosphoethyl thiazole 2 methyl 4 aminopyridine 5 methenyltransferase | 4-Methyl-5--2-phosphoethyl-thiazole + 4-Amino-2-methyl-5-diphosphomethylpyrimidine -> PPi + Thiamine phosphate | cytosol_0 | 2.5.1.3 | Lelliottia_amnigena_S10_bc10__testmultiplegenomes.RAST.CDS.3108 | -
ATP:thiamin-phosphate phosphotransferase | ATP + H+ + Thiamine phosphate -> ADP + TPP | cytosol_0 | 2.7.4.16 | Lelliottia_amnigena_S10_bc10__testmultiplegenomes.RAST.CDS.3855 | -
thiamine phosphate diphosphorylase | 2 H+ + 4-Amino-2-methyl-5-diphosphomethylpyrimidine + 2-(2-Carboxy-4-methylthiazol-5-yl)ethyl phosphate -> CO2 + PPi + Thiamine phosphate | cytosol_0 | 2.5.1.3 | Lelliottia_amnigena_S10_bc10__testmultiplegenomes.RAST.CDS.3108 | -
thiC gene name | S-Adenosyl-L-methionine + AIR <-> Formate + L-Methionine + H+ + CO + 4-Amino-5-phosphomethyl-2-methylpyrimidine + 5'-Deoxyadenosine | cytosol_0 | 4.1.99.17 | Lelliottia_amnigena_S10_bc10__testmultiplegenomes.RAST.CDS.3109 | -
1-Deoxy-D-xylulose-5-phosphate pyruvate-lyase (carboxylating) | Pyruvate + H+ + Glyceraldehyde3-phosphate -> CO2 + 1-deoxy-D-xylulose5-phosphate | cytosol_0 | 2.2.1.7 | Lelliottia_amnigena_S10_bc10__testmultiplegenomes.RAST.CDS.3857 or Lelliottia_amnigena_S10_bc10__testmultiplegenomes.RAST.CDS.3858 | -
ATP:4-methyl-5-(2-hydroxyethyl)-thiazole 2-phosphotransferase | ATP + 4-Methyl-5--2-hydroxyethyl-thiazole -> ADP + H+ + 4-Methyl-5--2-phosphoethyl-thiazole | cytosol_0 | 2.7.1.50 | Lelliottia_amnigena_S10_bc10__testmultiplegenomes.RAST.CDS.992 | -
ATP:thiamine phosphotransferase | ATP + Thiamin -> ADP + H+ + Thiamine phosphate | cytosol_0 | 2.7.1.89 | Lelliottia_amnigena_S10_bc10__testmultiplegenomes.RAST.CDS.4734 or Lelliottia_amnigena_S10_bc10__testmultiplegenomes.RAST.CDS.4733 | -

Genes: Lelliottia_amnigena_S10_bc10__testmultiplegenomes.RAST.CDS.3108, Lelliottia_amnigena_S10_bc10__testmultiplegenomes.RAST.CDS.991, Lelliottia_amnigena_S10_bc10__testmultiplegenomes.RAST.CDS.3857, Lelliottia_amnigena_S10_bc10__testmultiplegenomes.RAST.CDS.3858, Lelliottia_amnigena_S10_bc10__testmultiplegenomes.RAST.CDS.992, Lelliottia_amnigena_S10_bc10__testmultiplegenomes.RAST.CDS.3855, Lelliottia_amnigena_S10_bc10__testmultiplegenomes.RAST.CDS.4734, Lelliottia_amnigena_S10_bc10__testmultiplegenomes.RAST.CDS.4733, Lelliottia_amnigena_S10_bc10__testmultiplegenomes.RAST.CDS.3109

Subsystem: Thiamine metabolism